Protein glycosylation in Terracoccus luteus

Class: Protein modification. Proteins placed by automatic annotation (unreviewed entries).

Other members. Genes: DFJ68_2220 (A0A495XW25)
